Carbon fixation pathways in prokaryotes in Nitrosopumilus maritimus (strain SCM1)
Subsystem of Path2Models BMID000000141272, a genome-scale metabolic model of Nitrosopumilus maritimus (strain SCM1). It holds 26 reactions and 36 genes.
The model assigns no subsystems; reactions are grouped by the KEGG pathway of their KEGG reaction, so a group may be only a fragment of its pathway. Arrows are two-way because the pipeline did not curate directions.

1. Succinate:CoA ligase (ADP-forming), EC 6.2.1.4, 6.2.1.5
   ADP + phosphate + succinyl-CoA(5-) <-> CoA + succinate(2-) + ATP  (intracellular)
   Genes: NMAR_RS06015 [Nmar_1123] or NMAR_RS06020 [Nmar_1124]

2. Succinate:(acceptor) oxidoreductase, EC 1.3.5.1, 1.3.99.1
   H(+) + succinate(2-) + FAD <-> H(+) + FADH2 + fumarate(2-)  (intracellular)
   Genes: NMAR_RS01365 [Nmar_0258] or NMAR_RS01370 [Nmar_0259] or NMAR_RS01375 [Nmar_0260] or NMAR_RS01380 [Nmar_0261]

3. (S)-malate hydro-lyase (fumarate-forming), EC 4.2.1.2
   H2O + fumarate(2-) <-> (S)-malate  (intracellular)
   Genes: MetaCyc_GI3J_1293_MONOMER

4. (S)-malate:NAD+ oxidoreductase, EC 1.1.1.299, 1.1.1.37, 1.1.1.38
   H(+) + NADH(2-) + oxaloacetate <-> NAD(+) + (S)-malate  (intracellular)
   Genes: NMAR_RS01800 [Nmar_0338] or MetaCyc_GI3J_1613_MONOMER

5. succinyl-CoA:malate CoA-transferase, EC 2.8.3.-
   succinyl-CoA(5-) + (S)-malate <-> (S)-malyl-CoA + succinate(2-)  (intracellular)
   Genes: NMAR_RS06015 [Nmar_1123] or NMAR_RS06020 [Nmar_1124]

6. 5-methyltetrahydrofolate:NAD+ oxidoreductase, EC 1.5.1.20
   H(+) + NADH(2-) + (6R)-5,10-methylenetetrahydrofolate <-> 5-methyltetrahydrofolate(2-) + NAD(+)  (intracellular)
   Genes: MetaCyc_GI3J_1301_MONOMER

7. isocitrate hydro-lyase (cis-aconitate-forming), EC 4.2.1.3
   H2O + cis-aconitate(3-) <-> isocitrate(3-)  (intracellular)
   Genes: NMAR_RS07935 [Nmar_1482]

8. Isocitrate:NADP+ oxidoreductase (decarboxylating), EC 1.1.1.42
   CO(2) + 2-oxoglutarate + NADPH <-> NADP(+) + isocitrate(3-)  (intracellular)
   Genes: NMAR_RS07395 [Nmar_1379]

9. 5,10-methylenetetrahydrofolate:NADP+ oxidoreductase, EC 1.5.1.5
   (6R)-5,10-methylenetetrahydrofolate + NADP(+) <-> (6R)-5,10-methenyltetrahydrofolate + NADPH  (intracellular)
   Genes: NMAR_RS05985 [Nmar_1117] or MetaCyc_GI3J_1148_MONOMER

10. 5,10-Methenyltetrahydrofolate 5-hydrolase (decyclizing), EC 3.5.4.9, 6.3.4.3
   H2O + (6R)-5,10-methenyltetrahydrofolate <-> H(+) + 10-formyltetrahydrofolate(2-)  (intracellular)
   Genes: NMAR_RS05985 [Nmar_1117] or MetaCyc_GI3J_1148_MONOMER

11. Formate:tetrahydrofolate ligase (ADP-forming), EC 3.5.4.9, 6.3.4.3
   ATP + formate + (6S)-5,6,7,8-tetrahydrofolate <-> 10-formyltetrahydrofolate(2-) + ADP + phosphate  (intracellular)
   Genes: purN [Nmar_1114] or MetaCyc_GI3J_1148_MONOMER

12. citrate hydro-lyase (cis-aconitate-forming), EC 4.2.1.3, 4.2.1.4
   H2O + cis-aconitate(3-) <-> citrate  (intracellular)
   Genes: NMAR_RS07935 [Nmar_1482] or MetaCyc_GI3J_1520_MONOMER

13. acetyl-CoA:oxaloacetate C-acetyltransferase [(pro-S)-carboxymethyl-forming, ADP-phosphorylating], EC 2.3.3.8, 4.1.3.6
   CoA + citrate + ATP <-> acetyl-CoA(4-) + oxaloacetate + ADP + phosphate  (intracellular)
   Genes: NMAR_RS05890 [Nmar_1099] or NMAR_RS08665 [Nmar_1621]

14. Acetate:CoA ligase (AMP-forming), EC 6.2.1.1
   diphosphate(3-) + AMP + acetyl-CoA(4-) <-> CoA + acetate + ATP  (intracellular)
   Genes: acs [Nmar_0701] or NMAR_RS04625 [Nmar_0866] or MetaCyc_GI3J_726_MONOMER

15. Acetyl-CoA:acetyl-CoA C-acetyltransferase, EC 2.3.1.16, 2.3.1.9
   CoA + acetoacetyl-CoA(4-) <-> 2 acetyl-CoA(4-)  (intracellular)
   Genes: NMAR_RS08720 [Nmar_1631]

16. (3S)-citryl-CoA oxaloacetate-lyase (acetyl-CoA-forming), EC 4.1.3.34
   acetyl-CoA(4-) + oxaloacetate <-> (3S)-citryl-CoA(6-)  (intracellular)
   Genes: MetaCyc_GI3J_1665_MONOMER

17. pyruvate:ferredoxin 2-oxidoreductase (CoA-acetylating), EC 1.2.7.-, 1.2.7.1
   H(+) + CO(2) + reduced ferredoxin + acetyl-CoA(4-) <-> CoA + oxidized ferredoxin + pyruvate  (intracellular)
   Genes: MetaCyc_GI3J_432_MONOMER

18. 2-oxoglutarate:ferredoxin oxidoreductase (decarboxylating), EC 1.2.7.3
   2 H(+) + CO(2) + 2 reduced ferredoxin + succinyl-CoA(5-) <-> CoA + 2 oxidized ferredoxin + 2-oxoglutarate  (intracellular)
   Genes: NMAR_RS02215 [Nmar_0413] or NMAR_RS02220 [Nmar_0414]

19. ATP:pyruvate,phosphate phosphotransferase, EC 2.7.9.1
   pyruvate + ATP + phosphate <-> H(+) + diphosphate(3-) + AMP + phosphoenolpyruvate  (intracellular)
   Genes: ppdK [Nmar_0951] or MetaCyc_GI3J_979_MONOMER

20. phosphate:oxaloacetate carboxy-lyase (adding phosphate;phosphoenolpyruvate-forming), EC 4.1.1.31
   H(+) + oxaloacetate + phosphate <-> CO(2) + H2O + phosphoenolpyruvate  (intracellular)
   Genes: pckA [Nmar_0392]

21. ATP:pyruvate,water phosphotransferase, EC 2.7.9.2
   H2O + pyruvate + ATP <-> 2 H(+) + AMP + phosphoenolpyruvate + phosphate  (intracellular)
   Genes: MetaCyc_GI3J_979_MONOMER

22. (R)-Methylmalonyl-CoA CoA-carbonylmutase, EC 5.4.99.2
   succinyl-CoA(5-) <-> (R)-methylmalonyl-CoA(5-)  (intracellular)
   Genes: NMAR_RS05115 [Nmar_0954] or NMAR_RS05135 [Nmar_0958]

23. Methylmalonyl-CoA epimerase, EC 5.1.99.1
   (R)-methylmalonyl-CoA(5-) <-> (S)-methylmalonyl-CoA(5-)  (intracellular)
   Genes: mce [Nmar_0953]

24. Vinylacetyl-CoA delta3-delta2-isomerase, EC 5.3.3.3
   crotonoyl-CoA(4-) <-> vinylacetyl-CoA(4-)  (intracellular)
   Genes: NMAR_RS01075 [Nmar_0207] or MetaCyc_GI3J_211_MONOMER

25. 4-hydroxybutanoyl-CoA hydro-lyase, EC 4.2.1.120
   H2O + vinylacetyl-CoA(4-) <-> 4-hydroxybutyryl-CoA(4-)  (intracellular)
   Genes: NMAR_RS01075 [Nmar_0207]

26. (S)-3-Hydroxybutanoyl-CoA hydro-lyase, EC 4.2.1.-, 4.2.1.116, 4.2.1.17, 4.2.1.55
   H2O + crotonoyl-CoA(4-) <-> (S)-3-hydroxybutanoyl-CoA(4-)  (intracellular)
   Genes: NMAR_RS07000 [Nmar_1308] or MetaCyc_GI3J_1341_MONOMER

Genes: acs, NMAR_RS04625, MetaCyc_GI3J_726_MONOMER, NMAR_RS02215, NMAR_RS02220, NMAR_RS06015, NMAR_RS06020, NMAR_RS07935, MetaCyc_GI3J_1520_MONOMER, NMAR_RS01800, MetaCyc_GI3J_1613_MONOMER, NMAR_RS08720, NMAR_RS05115, NMAR_RS05135, mce, NMAR_RS07395, ppdK, MetaCyc_GI3J_979_MONOMER, NMAR_RS01075, MetaCyc_GI3J_211_MONOMER, NMAR_RS01365, NMAR_RS01370, NMAR_RS01375, NMAR_RS01380, NMAR_RS05985, MetaCyc_GI3J_1148_MONOMER, purN, NMAR_RS05890, NMAR_RS08665, pckA, NMAR_RS07000, MetaCyc_GI3J_1341_MONOMER, MetaCyc_GI3J_1293_MONOMER, MetaCyc_GI3J_1665_MONOMER, MetaCyc_GI3J_1301_MONOMER, MetaCyc_GI3J_432_MONOMER